Vesicle trafficking > exocytic trafficking > exocytosis regulation > Exocyst-associated SCD complex > component SCD2
Beta vulgaris, MapMan bin assignment (PLAZA 5.0)

Identifier: 22.5.2.1.2
Parent bin: Vesicle trafficking > exocytic trafficking > exocytosis regulation > Exocyst-associated SCD complex

Genes assigned to this bin (2):
- EL10Ac6g13594
- EL10Ac5g11308
